Protein pupylation in Streptomyces indicus

Class: Protein modification. Proteins placed by automatic annotation (unreviewed entries).

Other members. Genes: pafA (SAMN05421806_103315, A0A1G8XQR2)
